Glycine biosynthesis in Tissierella pigra

Class: Amino-acid biosynthesis. Proteins placed by automatic annotation (unreviewed entries).

Sub-pathway: glycine from L-serine
Step 1 of 1: glycine hydroxymethyltransferase (EC 2.1.2.1). Genes: glyA (FYJ83_12525, A0A6N7Y1D0)
  (6R)-5,10-methylene-5,6,7,8-tetrahydrofolate + glycine + H2O = (6S)-5,6,7,8-tetrahydrofolate + L-serine [RHEA:15481]
